Pyruvate metabolism in unclassified Collinsella (metagenomic species pangenome msp_1436)
Subsystem of Gut microbiome atlas model msp_1436, a genome-scale metabolic model of unclassified Collinsella (metagenomic species pangenome msp_1436). It holds 11 reactions.
The model file names no subsystems; reactions are grouped by the subsystem or pathway that their identifiers have in BiGG, VMH, KEGG or MetaCyc, so a group may be only a fragment of its pathway.

- NAD + L-Malate <=> NADH + CO2 + Pyruvate in the cytosol. (S)-Malate:NADP+ oxidoreductase(oxaloacetate-decarboxylating) (EC 1.1.1.38, 1.1.1.39, 1.1.1.40, 4.1.1.3), no gene assigned.
- H2O + ATP + Pyruvate => Phosphate + AMP + Phosphoenolpyruvate + H+ in the cytosol. ATP:pyruvate,water phosphotransferase (EC 2.7.9.2), no gene assigned.
- PPi + AMP + Phosphoenolpyruvate => ATP + Phosphate + Pyruvate + H+ in the cytosol. ATP:pyruvate,orthophosphate phosphotransferase (EC 2.7.9.1), no gene assigned.
- CoA + Pyruvate => Acetyl-CoA + Formate in the cytosol. Acetyl-CoA:formate C-acetyltransferase (EC 2.3.1.54), no gene assigned.
- NADP + L-Malate <=> NADPH + CO2 + Pyruvate in the cytosol. (S)-Malate:NADP+ oxidoreductase(oxaloacetate-decarboxylating) (EC 1.1.1.38, 1.1.1.39, 1.1.1.40, 4.1.1.3), no gene assigned.
- H2O + CO2 + Phosphoenolpyruvate => Phosphate + Oxaloacetate + 2 H+ in the cytosol. Orthophosphate:oxaloacetate carboxyl-lyase (phosphorylating) (EC 4.1.1.31), no gene assigned.
- Oxaloacetate + H+ => CO2 + Pyruvate in the cytosol. Oxaloacetate carboxy-lyase (EC 4.1.1.3), no gene assigned.
- Phosphoenolpyruvate + NDP => Pyruvate + NTP in the cytosol. NTP:pyruvate O2-phosphotransferase (EC 2.7.1.40), no gene assigned.
- H2O + Acetylphosphate => Phosphate + Acetate + 2 H+ in the cytosol. Acetyl phosphate phosphohydrolase (EC 3.6.1.7), no gene assigned.
- H2O + (R)-S-Lactoylglutathione => GSH + H+ + D-Lactate in the cytosol. S-(2-Hydroxyacyl)glutathione hydrolase (EC 3.1.2.6), no gene assigned.
- 2 Cytochrome c3+ + D-Lactate => Pyruvate + 2 H+ + 2 Cytochrome c2+ in the cytosol. (R)-Lactate:ferricytochrome-c 2-oxidoreductase (EC 1.1.2.4, 1.1.2.5), no gene assigned.